# Citrate cycle (TCA cycle) - Xanthomonas hawaiiensis
KEGG pathway xha00020
Organism: Xanthomonas hawaiiensis (Prokaryotes > Bacteria > other Gammaproteobacteria > Xanthomonas)
Projected from a reference pathway through KEGG orthologs, so not all of it need apply to this organism.
Only part of this genome's gene assignments is listed here.
Class: Metabolism > Carbohydrate metabolism

## Citrate cycle, second carbon oxidation, 2-oxoglutarate => oxaloacetate (module M00011, complete in this genome)
1) 2-Oxoglutarate + Enzyme N6-(lipoyl)lysine => [Dihydrolipoyllysine-residue succinyltransferase] S-succinyldihydrolipoyllysine. Reaction R00621 then R03316 or R01700.
2) [Dihydrolipoyllysine-residue succinyltransferase] S-succinyldihydrolipoyllysine <=> Succinyl-CoA + Enzyme N6-(dihydrolipoyl)lysine. Succinyl-CoA + Enzyme N6-(dihydrolipoyl)lysine <=> CoA + [Dihydrolipoyllysine-residue succinyltransferase] S-succinyldihydrolipoyllysine (R02570, EC 2.3.1.61). Catalysed by 2-oxoglutarate dehydrogenase E2 component (dihydrolipoamide succinyltransferase): sucB (PG878_09175).
3) Enzyme N6-(dihydrolipoyl)lysine <=> Enzyme N6-(lipoyl)lysine. Enzyme N6-(dihydrolipoyl)lysine + NAD+ <=> Enzyme N6-(lipoyl)lysine + NADH + H+ (R07618, EC 1.8.1.4). Catalysed by dihydrolipoyl dehydrogenase: lpdA (PG878_09170), lpdA (PG878_18260).
4) Succinyl-CoA <=> Succinate. ATP + Succinate + CoA <=> ADP + Orthophosphate + Succinyl-CoA (R00405, EC 6.2.1.5). Catalysed by succinyl-CoA synthetase alpha subunit: sucD (PG878_05900); succinyl-CoA synthetase beta subunit: sucC (PG878_05895).
5) Succinate <=> Fumarate. Quinone + Succinate <=> Hydroquinone + Fumarate (R02164, EC 1.3.5.1). Catalysed by succinate dehydrogenase flavoprotein subunit: sdhA (PG878_12645); succinate dehydrogenase cytochrome b subunit: sdhC (PG878_12655); succinate dehydrogenase membrane anchor subunit: sdhD (PG878_12650).
6) Fumarate <=> (S)-Malate. Reaction R01082.
7) (S)-Malate => Oxaloacetate. Reaction R00342 or R00361.

## Pyruvate oxidation, pyruvate => acetyl-CoA (module M00307, complete in this genome)
1) Pyruvate + Thiamin diphosphate => 2-(alpha-Hydroxyethyl)thiamine diphosphate. Pyruvate + Thiamin diphosphate <=> 2-(alpha-Hydroxyethyl)thiamine diphosphate + CO2 (R00014, EC 1.2.4.1). Catalysed by pyruvate dehydrogenase E1 component: aceE (PG878_18915).
2) 2-(alpha-Hydroxyethyl)thiamine diphosphate + Enzyme N6-(lipoyl)lysine <=> [Dihydrolipoyllysine-residue acetyltransferase] S-acetyldihydrolipoyllysine + Thiamin diphosphate (R03270, EC 1.2.4.1). Catalysed by pyruvate dehydrogenase E1 component: aceE.
3) [Dihydrolipoyllysine-residue acetyltransferase] S-acetyldihydrolipoyllysine <=> Acetyl-CoA + Enzyme N6-(dihydrolipoyl)lysine. Acetyl-CoA + Enzyme N6-(dihydrolipoyl)lysine <=> CoA + [Dihydrolipoyllysine-residue acetyltransferase] S-acetyldihydrolipoyllysine (R02569, EC 2.3.1.12). Catalysed by pyruvate dehydrogenase E2 component (dihydrolipoyllysine-residue acetyltransferase): aceF (PG878_18265).
  Alternative to steps 1-3: Pyruvate => Acetyl-CoA. Pyruvate + CoA + NAD+ <=> Acetyl-CoA + CO2 + NADH + H+ (R00209, EC 1.2.1.104). Catalysed by pyruvate dehydrogenase E1 component: aceE; dihydrolipoyl dehydrogenase: lpdA; pyruvate dehydrogenase E2 component (dihydrolipoyllysine-residue acetyltransferase): aceF.
4) Enzyme N6-(dihydrolipoyl)lysine <=> Enzyme N6-(lipoyl)lysine. Reaction R07618 (lpdA), as in step 3 of module M00011.

## Citrate cycle, first carbon oxidation, oxaloacetate => 2-oxoglutarate (module M00010, complete in this genome)
1) Oxaloacetate + Acetyl-CoA <=> Citrate. Citrate + CoA <=> Acetyl-CoA + H2O + Oxaloacetate (R00351, EC 2.3.3.5). Catalysed by 2-methylcitrate synthase: prpC (PG878_05055).
2) Citrate <=> Isocitrate. Citrate <=> cis-Aconitate + H2O (R01325, EC 4.2.1.3). Catalysed by aconitate hydratase 2 / 2-methylisocitrate dehydratase: acnB (PG878_11315); aconitate hydratase A / 2-methylisocitrate dehydratase: acnA (PG878_11360). Then: Isocitrate <=> cis-Aconitate + H2O (R01900, EC 4.2.1.3). Catalysed by aconitate hydratase 2 / 2-methylisocitrate dehydratase: acnB; aconitate hydratase A / 2-methylisocitrate dehydratase: acnA. Alternatively: Citrate <=> Isocitrate (R01324, EC 4.2.1.3). Catalysed by aconitate hydratase 2 / 2-methylisocitrate dehydratase: acnB; aconitate hydratase A / 2-methylisocitrate dehydratase: acnA.
3) Isocitrate => 2-Oxoglutarate. Reaction R01899 then R00268 or R00267 or R00709.

## Modules complete in this genome
  Citrate cycle, first carbon oxidation, oxaloacetate => 2-oxoglutarate (M00010)
  Citrate cycle, second carbon oxidation, 2-oxoglutarate => oxaloacetate (M00011)
  Pyruvate oxidation, pyruvate => acetyl-CoA (M00307)
  Methylcitrate cycle (M00982)
